Oleoresin sesquiterpene volatiles biosynthesis

Organism: Papaver somniferum
Source: Plant Reactome R-PSO-1119328; GO: sesquiterpene biosynthetic process (GO:0051762)

Inferred computationally, by protein orthology, from the curated rice pathway; names of forms and residue numbers follow that pathway's proteins.

Parent pathway: Secondary metabolism

Steps:

Reaction 1: trans->(E)-beta-caryophyllene+diphosphate
FAPP -> PPi + (E)-beta-caryophyllene
Takes place in: plastid stroma
Catalysed by: C5167_019030, carbon-oxygen lyase activity, acting on phosphates (EC 4.2.3)
Where:
  FAPP = 2-trans,6-trans-farnesyl diphosphate(3-)
  (E)-beta-caryophyllene = (-)-beta-caryophyllene

Genes (1): C5167_019030